L-tyrosine biosynthesis in [Bacillus] selenitireducens MLS10

Class: Amino-acid biosynthesis. Proteins placed by automatic annotation (unreviewed entries).

Sub-pathway: (4-hydroxyphenyl)pyruvate from prephenate (NAD(+) route)
Step 1 of 1: prephenate dehydrogenase (EC 1.3.1.12). Genes: Bsel_2120 (D6XUY8)
  prephenate + NAD(+) = 3-(4-hydroxyphenyl)pyruvate + CO2 + NADH [RHEA:13869]
